16bestgem Desmarestia herbacea MALE: Calvin-Benson-Bassham cycle
Organism: Desmarestia herbacea
12 reactions and 50 genes.

reaction | equation | compartment | EC | gene rule | PMID
1,6-Diphosphofructose aldolase | β-D-fructofuranose 1,6-bisphosphate ⇌ D-glyceraldehyde 3-phosphate + glycerone phosphate | cytosol | - | (D_herbacea_M_contig36_9353_1) or (D_herbacea_M_contig5_11808_1) or (D_herbacea_M_contig344_9082_1) or (D_herbacea_M_contig269_7258_1) or (D_herbacea_M_contig55_12667_1) or (D_herbacea_M_contig26_7004_1) or (D_herbacea_M_contig44_10919_1) or (D_herbacea_M_contig3_8034_1) or (D_herbacea_M_contig117_1361_1) or (D_herbacea_M_contig88_15546_1 and D_herbacea_M_contig344_9082_1) or (D_herbacea_M_contig44_10919_1 and D_herbacea_M_contig55_12667_1) or (D_herbacea_M_contig31_8394_1) or (D_herbacea_M_contig8_14944_1) | -
Sedoheptulose 1,7-bisphosphate D-glyceraldehyde-3-phosphate-lyase | D-sedoheptulose 1,7-bisphosphate ⇌ glycerone phosphate + D-erythrose 4-phosphate | cytosol | - | (D_herbacea_M_contig3_8034_1) or (D_herbacea_M_contig269_7258_1) or (D_herbacea_M_contig26_7004_1) or (D_herbacea_M_contig55_12667_1) or (D_herbacea_M_contig5_11808_1) or (D_herbacea_M_contig36_9353_1) or (D_herbacea_M_contig44_10919_1) or (D_herbacea_M_contig117_1361_1) or (D_herbacea_M_contig344_9082_1) or (D_herbacea_M_contig8_14944_1) or (D_herbacea_M_contig44_10919_1 and D_herbacea_M_contig55_12667_1) or (D_herbacea_M_contig31_8394_1) or (D_herbacea_M_contig88_15546_1 and D_herbacea_M_contig344_9082_1) | -
D-Glyceraldehyde-3-phosphate ketol-isomerase | D-glyceraldehyde 3-phosphate ⇌ glycerone phosphate | cytosol | - | (D_herbacea_M_contig162_3496_1) or (D_herbacea_M_contig38_9726_1) or (D_herbacea_M_contig172_3921_1) or (D_herbacea_M_contig182_4310_1) or (D_herbacea_M_contig162_3496_1 and D_herbacea_M_contig182_4310_1) or (D_herbacea_M_contig268_7239_1) | -
D-Fructose 6-phosphate:D-glyceraldehyde-3-phosphate glycolaldehyde transferase | D-erythrose 4-phosphate + D-xylulose 5-phosphate ⇌ β-D-fructofuranose 6-phosphate + D-glyceraldehyde 3-phosphate | cytosol | - | (D_herbacea_M_contig457_11156_1) or (D_herbacea_M_contig156_3134_1) or (D_herbacea_M_contig18_4201_1) or (D_herbacea_M_contig8_14928_1 and D_herbacea_M_contig8_14929_1) or (D_herbacea_M_contig8_14939_1) or (D_herbacea_M_contig8_14929_1) | -
Sedoheptulose-7-phosphate:D-glyceraldehyde-3-phosphate | D-sedoheptulose 7-phosphate + D-glyceraldehyde 3-phosphate ⇌ D-ribose 5-phosphate + D-xylulose 5-phosphate | cytosol | - | (D_herbacea_M_contig457_11156_1) or (D_herbacea_M_contig8_14928_1 and D_herbacea_M_contig8_14929_1) or (D_herbacea_M_contig8_14939_1) or (D_herbacea_M_contig18_4201_1) or (D_herbacea_M_contig156_3134_1) or (D_herbacea_M_contig8_14929_1) | -
D-Ribose-5-phosphate ketol-isomerase | D-ribose 5-phosphate ⇌ D-ribulose 5-phosphate | cytosol | - | (D_herbacea_M_contig165_3605_1) or (D_herbacea_M_contig97_16158_1) or (D_herbacea_M_contig8_14980_1) or (D_herbacea_M_contig8_14980_1 and D_herbacea_M_contig165_3605_1) or (D_herbacea_M_contig298_7952_1) | -
ATP:D-ribulose-5-phosphate 1-phosphotransferase | D-ribulose 5-phosphate + ATP ⇌ H+ + D-ribulose-1,5-bisphosphate + ADP | cytosol | - | D_herbacea_M_contig327_8770_1 | -
D-Ribulose 1,5-bisphosphate carboxy-lyase (dimerizing) | D-ribulose-1,5-bisphosphate + CO2 + H2O → 2 3-phospho-D-glycerate + 2 H+ | cytosol | - | (D_herbacea_M_contig80_15049_1) or (D_herbacea_M_contig182_4331_1) or (D_herbacea_M_contig1088_787_1) or (D_herbacea_M_contig120_1512_1) | -
ATP:3-phospho-D-glycerate 1-phosphotransferase | 3-phospho-D-glycerate + ATP ⇌ 3-phospho-D-glyceroyl phosphate + ADP | cytosol | - | (D_herbacea_M_contig6_13335_1) or (D_herbacea_M_contig268_7239_1) or (D_herbacea_M_contig54_12467_1) or (D_herbacea_M_contig216_5733_1) or (D_herbacea_M_contig137_2265_1) or (D_herbacea_M_contig423_10670_1) or (D_herbacea_M_contig4_10080_1) or (D_herbacea_M_contig59_13127_1) or (D_herbacea_M_contig423_10670_1 and D_herbacea_M_contig54_12467_1) or (D_herbacea_M_contig273_7439_1 and D_herbacea_M_contig268_7239_1) | -
D-Ribulose-5-phosphate 3-epimerase | D-ribulose 5-phosphate ⇌ D-xylulose 5-phosphate | cytosol | - | (D_herbacea_M_contig327_8768_1) or (D_herbacea_M_contig536_12438_1) or (D_herbacea_M_contig327_8768_1 and D_herbacea_M_contig536_12438_1) or (D_herbacea_M_contig442_10983_1) | -
D-fructose 1,6-diphosphatase | β-D-fructofuranose 1,6-bisphosphate + H2O → β-D-fructofuranose 6-phosphate + phosphate | cytosol | - | (D_herbacea_M_contig148_2759_1) or (D_herbacea_M_contig32_8573_1) or (D_herbacea_M_contig282_7688_1) or (D_herbacea_M_contig780_14838_1) or (D_herbacea_M_contig104_608_1) or (D_herbacea_M_contig392_9994_1) or (D_herbacea_M_contig282_7688_1 and D_herbacea_M_contig104_608_1) or (D_herbacea_M_contig49_11656_1) | -
Sedoheptulose 1,7-bisphosphate 1-phosphohydrolase | H2O + D-sedoheptulose 1,7-bisphosphate → D-sedoheptulose 7-phosphate + phosphate | cytosol | - | (D_herbacea_M_contig780_14838_1 and D_herbacea_M_contig49_11656_1) or (D_herbacea_M_contig780_14838_1) or (D_herbacea_M_contig49_11656_1) | -

Genes: D_herbacea_M_contig457_11156_1, D_herbacea_M_contig8_14928_1, D_herbacea_M_contig8_14929_1, D_herbacea_M_contig8_14939_1, D_herbacea_M_contig18_4201_1, D_herbacea_M_contig156_3134_1, D_herbacea_M_contig36_9353_1, D_herbacea_M_contig5_11808_1, D_herbacea_M_contig344_9082_1, D_herbacea_M_contig269_7258_1, D_herbacea_M_contig55_12667_1, D_herbacea_M_contig26_7004_1, D_herbacea_M_contig44_10919_1, D_herbacea_M_contig3_8034_1, D_herbacea_M_contig117_1361_1, D_herbacea_M_contig88_15546_1, D_herbacea_M_contig31_8394_1, D_herbacea_M_contig8_14944_1, D_herbacea_M_contig148_2759_1, D_herbacea_M_contig32_8573_1, D_herbacea_M_contig282_7688_1, D_herbacea_M_contig780_14838_1, D_herbacea_M_contig104_608_1, D_herbacea_M_contig392_9994_1, D_herbacea_M_contig49_11656_1, D_herbacea_M_contig6_13335_1, D_herbacea_M_contig268_7239_1, D_herbacea_M_contig54_12467_1, D_herbacea_M_contig216_5733_1, D_herbacea_M_contig137_2265_1, D_herbacea_M_contig423_10670_1, D_herbacea_M_contig4_10080_1, D_herbacea_M_contig59_13127_1, D_herbacea_M_contig273_7439_1, D_herbacea_M_contig327_8770_1, D_herbacea_M_contig165_3605_1, D_herbacea_M_contig97_16158_1, D_herbacea_M_contig8_14980_1, D_herbacea_M_contig298_7952_1, D_herbacea_M_contig80_15049_1, D_herbacea_M_contig182_4331_1, D_herbacea_M_contig1088_787_1, D_herbacea_M_contig120_1512_1, D_herbacea_M_contig327_8768_1, D_herbacea_M_contig536_12438_1, D_herbacea_M_contig442_10983_1, D_herbacea_M_contig162_3496_1, D_herbacea_M_contig38_9726_1, D_herbacea_M_contig172_3921_1, D_herbacea_M_contig182_4310_1